Glycerol degradation via glycerol kinase pathway in Fonticella tunisiensis

Class: Polyol metabolism. Proteins placed by automatic annotation (unreviewed entries).

Sub-pathway: sn-glycerol 3-phosphate from glycerol
Step 1 of 1: glycerol kinase (EC 2.7.1.30). Genes: glpK (EDD71_1074, A0A4R7KQ47), glpK (EDD71_10795, A0A4R7KQE6), glpK (EDD71_10768, A0A4R7KRU3)
  glycerol + ATP = sn-glycerol 3-phosphate + ADP + H(+) [RHEA:21644]
